# Glutathione metabolism - Chlamydia crocodili
KEGG pathway ccrd00480
Organism: Chlamydia crocodili (Prokaryotes > Bacteria > Chlamydiota > Chlamydia)
Genes are placed on KEGG's reference pathway by orthology. The organism may not use every step.
Only part of this genome's gene assignments is listed here.
Class: Metabolism > Metabolism of other amino acids

[Reactions]
Cys-Gly => Glycine + L-Cysteine. Cys-Gly + H2O <=> L-Cysteine + Glycine (R00899, EC 3.4.11.1). Catalysed by leucyl aminopeptidase: H9Q19_04535.
R-S-Cysteinylglycine => S-Substituted L-cysteine + Glycine. R-S-Cysteinylglycine + H2O <=> S-Substituted L-cysteine + Glycine (R04951, EC 3.4.11.1). Catalysed by leucyl aminopeptidase: H9Q19_04535.
NADP+ => NADPH. 6-Phospho-D-gluconate + NADP+ <=> D-Ribulose 5-phosphate + CO2 + NADPH + H+ (R01528, EC 1.1.1.44). Catalysed by 6-phosphogluconate dehydrogenase: gnd (H9Q19_04650).
NADP+ => NADPH. beta-D-Glucose 6-phosphate + NADP+ <=> D-Glucono-1,5-lactone 6-phosphate + NADPH + H+ (R02736, EC 1.1.1.363, 1.1.1.49). Catalysed by glucose-6-phosphate 1-dehydrogenase: H9Q19_05205.
